# RNA processing > pre-mRNA splicing > spliceosome-associated non-snRNP MOS4-associated complex (MAC) > core components

Organism: Sequoiadendron giganteum
Source: MapMan bin assignment (PLAZA 5.0)

RNA processing > pre-mRNA splicing > spliceosome-associated non-snRNP MOS4-associated complex (MAC) > core components > component MOS4 (1):
SEGI_33728

RNA processing > pre-mRNA splicing > spliceosome-associated non-snRNP MOS4-associated complex (MAC) > core components > component CDC5/MAC1 (2):
SEGI_20641, SEGI_38835

RNA processing > pre-mRNA splicing > spliceosome-associated non-snRNP MOS4-associated complex (MAC) > core components > component PRL1/MAC2 (1):
SEGI_14553

Identifier: 16.2.5.1
Parent bin: RNA processing > pre-mRNA splicing > spliceosome-associated non-snRNP MOS4-associated complex (MAC)
Child terms with annotated genes: RNA processing > pre-mRNA splicing > spliceosome-associated non-snRNP MOS4-associated complex (MAC) > core components > component MOS4 (1); RNA processing > pre-mRNA splicing > spliceosome-associated non-snRNP MOS4-associated complex (MAC) > core components > component CDC5/MAC1 (2); RNA processing > pre-mRNA splicing > spliceosome-associated non-snRNP MOS4-associated complex (MAC) > core components > component PRL1/MAC2 (1)
